Proline biosynthesis V (from arginine)

Organism: Physcomitrella patens
Source: Plant Reactome R-PPA-1119318; GO: L-proline biosynthetic process (GO:0055129)

Inferred computationally, by protein orthology, from the curated rice pathway; names of forms and residue numbers follow that pathway's proteins.

Parent pathway: Amino acid biosynthesis

Steps, following the curated links (steps without a link are placed after those that make their inputs):

Step 1: ornithine carbamoyltransferase
Reaction: L-Cit + Pi -> L-Orn + CAP
Compartment: cytosol
Catalyst: Homologues of ornithine carbamoyltransferase (LOC_OS02G47590), ornithine carbamoyltransferase activity (EC 2.1.3.3)
Where:
  L-Cit = L-citrulline zwitterion
  L-Orn = L-ornithinium(1+)
  CAP = carbamoyl phosphate(2-)
  Homologues of ornithine carbamoyltransferase (LOC_OS02G47590) = any of LOC112292645, Pp3c9_2740, LOC112286843
Follows, from another pathway: Synthesis of L-Ornithine catalyzed by acetyltransferase (in Arginine biosynthesis); Synthesis of L-Ornithine catalyzed by deacetylase (in Arginine biosynthesis); arginase (in Citrulline biosynthesis)
Next: step 2
Leads on, in another pathway, to: ornithine aminotransferase (L-glutamate-5-semialdehyde to L-ornithine) (in Citrulline biosynthesis)

Step 2: ornithine aminotransferase
Reaction: L-Orn + 2OG -> L-Glu5S + L-Glu
Compartment: cytosol
Catalyst: LOC112291221, L-ornithine transaminase activity (EC 2.6.1.13)
Where:
  2OG = 2-oxoglutarate(2-)
  L-Glu5S = L-glutamic 5-semialdehyde zwitterion
  L-Glu = L-glutamate(1-)
Follows, from another pathway: arginase (in Citrulline biosynthesis); glutamate-5-semialdehyde dehydrogenase (in Citrulline biosynthesis)
Next: step 1
Leads on, in another pathway, to: ornithine carbamoyltransferase (L-ornithine to L-citrulline) (in Citrulline biosynthesis)

Step 3: pyrroline-5-carboxylate reductase
Reaction: 1PYR-5COOH + NAD(P)H + H+ -> L-Pro + NAD(P)+
Compartment: cytosol
Catalyst: LOC112287244, pyrroline-5-carboxylate reductase activity (EC 1.5.1.2)
Where:
  1PYR-5COOH = (S)-1-pyrroline-5-carboxylate
  NAD(P)H = any of NADH, NADPH
  L-Pro = L-proline zwitterion
  NAD(P)+ = any of NAD+, NADP+

Participating genes (5): LOC112286843, LOC112287244, LOC112291221, LOC112292645, Pp3c9_2740